Path2Models BMID000000141642: Synthesis and degradation of ketone bodies
Organism: Naegleria gruberi strain NEG-M
4 reactions and 4 genes.
The model assigns no subsystems; reactions are grouped by the KEGG pathway of their KEGG reaction, so a group may be only a fragment of its pathway. Arrows are two-way because the pipeline did not curate directions.

- H(+) + acetoacetate <-> CO(2) + acetone in the intracellular. Acetoacetate carboxy-lyase (acetone-forming) (EC 4.1.1.4), encoded by NAEGRDRAFT_79950. KEGG R01366.
- acetoacetate + succinyl-CoA(5-) <-> acetoacetyl-CoA(4-) + succinate(2-) in the intracellular. succinyl-CoA:acetoacetate CoA-transferase (EC 2.8.3.5), encoded by NAEGRDRAFT_78694. KEGG R00410.
- H(+) + CoA + (3S)-3-hydroxy-3-methylglutaryl-CoA(5-) <-> acetoacetyl-CoA(4-) + H2O + acetyl-CoA(4-) in the intracellular. acetyl-CoA:acetoacetyl-CoA C-acetyltransferase (thioester-hydrolysing, carboxymethyl-forming) (EC 2.3.3.10, 4.1.3.5), encoded by NAEGRDRAFT_77778. KEGG R01978.
- acetoacetate + acetyl-CoA(4-) <-> (3S)-3-hydroxy-3-methylglutaryl-CoA(5-) in the intracellular. (S)-3-hydroxy-3-methylglutaryl-CoA acetoacetate-lyase (acetyl-CoA-forming) (EC 4.1.3.4), encoded by NAEGRDRAFT_80885. KEGG R01360.

Genes: NAEGRDRAFT_77778, NAEGRDRAFT_80885, NAEGRDRAFT_79950, NAEGRDRAFT_78694